Protein biosynthesis > mRNA quality control > NGD No-Go Decay > Ribosome-associated Quality Control (RQC) complex > component RQC1
Phyllostachys edulis, MapMan bin assignment (PLAZA 5.0)

Identifier: 17.3.3.2.2
Parent bin: Protein biosynthesis > mRNA quality control > NGD No-Go Decay > Ribosome-associated Quality Control (RQC) complex

Genes assigned to this bin (2):
- PH02Gene07164
- PH02Gene04707
